Organism: Aegilops tauschii subsp. strangulata. Proteins placed by automatic annotation (unreviewed entries).

Sub-pathway: sn-glycerol 3-phosphate from glycerol
Step 1 of 1: glycerol kinase (EC 2.7.1.30). Genes: LOC109767040 (A0A453D885)
  glycerol + ATP = sn-glycerol 3-phosphate + ADP + H(+) [RHEA:21644]

Pathway: glycerol degradation via glycerol kinase pathway (polyol metabolism) in Aegilops tauschii subsp. strangulata.
